A KEGG organism pathway
Organism: Caulobacter mirabilis (Prokaryotes > Bacteria > Alphaproteobacteria > Caulobacter)
The steps and any description are KEGG's general ones. This genome's genes are matched to them by orthology.

## Reaction sequence 1
1) L-Histidine => Urocanate. L-Histidine <=> Urocanate + Ammonia (R01168, EC 4.3.1.3). Catalysed by histidine ammonia-lyase: hutH (CSW64_20200).
2) Urocanate => 4-Imidazolone-5-propanoate. 4-Imidazolone-5-propanoate <=> Urocanate + H2O (R02914, EC 4.2.1.49). Catalysed by urocanate hydratase: hutU (CSW64_20205).
3) 4-Imidazolone-5-propanoate => N-Formimino-L-glutamate. 4-Imidazolone-5-propanoate + H2O <=> N-Formimino-L-glutamate (R02288, EC 3.5.2.7). Catalysed by imidazolonepropionase: CSW64_20220.
4) N-Formimino-L-glutamate => N-Formyl-L-glutamate. N-Formimino-L-glutamate + H2O <=> N-Formyl-L-glutamate + Ammonia (R02286, EC 3.5.3.13). Catalysed by formimidoylglutamate deiminase: CSW64_20215.
5) N-Formyl-L-glutamate => L-Glutamate. N-Formyl-L-glutamate + H2O <=> Formate + L-Glutamate (R00525, EC 3.5.1.68). Catalysed by N-formylglutamate deformylase: hutG (CSW64_20195).

## Reaction sequence 2 (genes listed for only part of it)
1) 5-Phospho-alpha-D-ribose 1-diphosphate <=> 1-(5-Phospho-D-ribosyl)-ATP. 1-(5-Phospho-D-ribosyl)-ATP + Diphosphate <=> ATP + 5-Phospho-alpha-D-ribose 1-diphosphate (R01071, EC 2.4.2.17). Catalysed by ATP phosphoribosyltransferase: CSW64_01965; ATP phosphoribosyltransferase regulatory subunit: CSW64_01960.
2) 1-(5-Phospho-D-ribosyl)-ATP => Phosphoribosyl-AMP. 1-(5-Phospho-D-ribosyl)-ATP + H2O <=> Phosphoribosyl-AMP + Diphosphate (R04035, EC 3.6.1.31). Catalysed by phosphoribosyl-ATP pyrophosphohydrolase: CSW64_20755.
3) Phosphoribosyl-AMP => 5-(5-Phospho-D-ribosylaminoformimino)-1-(5-phosphoribosyl)-imidazole-4-carboxamide. Phosphoribosyl-AMP + H2O <=> 5-(5-Phospho-D-ribosylaminoformimino)-1-(5-phosphoribosyl)-imidazole-4-carboxamide (R04037, EC 3.5.4.19). Catalysed by phosphoribosyl-AMP cyclohydrolase: CSW64_19090.
4) 5-(5-Phospho-D-ribosylaminoformimino)-1-(5-phosphoribosyl)-imidazole-4-carboxamide <=> N-(5'-Phospho-D-1'-ribulosylformimino)-5-amino-1-(5''-phospho-D-ribosyl)-4-imidazolecarboxamide (R04640, EC 5.3.1.16). Catalysed by phosphoribosylformimino-5-aminoimidazole carboxamide ribotide isomerase: hisA (CSW64_20765).
5) N-(5'-Phospho-D-1'-ribulosylformimino)-5-amino-1-(5''-phospho-D-ribosyl)-4-imidazolecarboxamide => D-erythro-1-(Imidazol-4-yl)glycerol 3-phosphate. N-(5'-Phospho-D-1'-ribulosylformimino)-5-amino-1-(5''-phospho-D-ribosyl)-4-imidazolecarboxamide + L-Glutamine <=> D-erythro-1-(Imidazol-4-yl)glycerol 3-phosphate + 1-(5'-Phosphoribosyl)-5-amino-4-imidazolecarboxamide + L-Glutamate (R04558, EC 4.3.2.10). Catalysed by imidazole glycerol-phosphate synthase subunit HisF: CSW64_20760; imidazole glycerol-phosphate synthase subunit HisH: CSW64_20770.
6) D-erythro-1-(Imidazol-4-yl)glycerol 3-phosphate => 3-(Imidazol-4-yl)-2-oxopropyl phosphate. D-erythro-1-(Imidazol-4-yl)glycerol 3-phosphate <=> 3-(Imidazol-4-yl)-2-oxopropyl phosphate + H2O (R03457, EC 4.2.1.19). Catalysed by imidazoleglycerol-phosphate dehydratase: CSW64_20775.
7) 3-(Imidazol-4-yl)-2-oxopropyl phosphate <=> L-Histidinol phosphate. L-Histidinol phosphate + 2-Oxoglutarate <=> 3-(Imidazol-4-yl)-2-oxopropyl phosphate + L-Glutamate (R03243, EC 2.6.1.9). Catalysed by histidinol-phosphate aminotransferase: CSW64_14970.
8) L-Histidinol phosphate => L-Histidinol. Reaction R03013. No gene is listed for this step.
9) L-Histidinol => L-Histidinal. L-Histidinol + NAD+ <=> L-Histidinal + NADH + H+ (R03012, EC 1.1.1.23). Catalysed by histidinol dehydrogenase: hisD (CSW64_14515).
10) L-Histidinal => L-Histidine. L-Histidinal + H2O + NAD+ <=> L-Histidine + NADH + H+ (R01163, EC 1.1.1.23). Catalysed by histidinol dehydrogenase: hisD.

## Further reactions
* L-Histidine => Hercynine. L-Histidine + 3 S-Adenosyl-L-methionine + H+ <=> Hercynine + 3 S-Adenosyl-L-homocysteine (R01169, EC 2.1.1.44). Catalysed by L-histidine Nalpha-methyltransferase: egtD (CSW64_04980).
* Imidazole-4-acetaldehyde => Imidazole-4-acetate. Imidazole-4-acetaldehyde + NAD+ + H2O <=> Imidazole-4-acetate + NADH + H+ (R04065, EC 1.2.1.3). Catalysed by aldehyde dehydrogenase (NAD+): CSW64_17620.
* N-Methylhistamine => Methylimidazole acetaldehyde. N-Methylhistamine + H2O + Oxygen <=> Methylimidazole acetaldehyde + Ammonia + Hydrogen peroxide (R04674, EC 1.4.3.4). Catalysed by monoamine oxidase: CSW64_16195.

Name of this pathway: Histidine metabolism - Caulobacter mirabilis
KEGG pathway cmb00340
Class: Metabolism > Amino acid metabolism

## Modules complete in this genome
* Histidine degradation, histidine => N-formiminoglutamate => glutamate (M00045)
